Organism: Microbulbifer donghaiensis. Proteins placed by automatic annotation (unreviewed entries).

Sub-pathway: FAD from FMN
Step 1 of 1: FAD synthase (EC 2.7.7.2); riboflavin kinase (EC 2.7.1.26). Genes: SAMN04487965_3503 (A0A1M5HV84)
  FMN + ATP + H(+) = FAD + diphosphate [RHEA:17237]
  riboflavin + ATP = FMN + ADP + H(+) [RHEA:14357]

Pathway: FAD biosynthesis (cofactor biosynthesis) in Microbulbifer donghaiensis.
